S-adenosylmethioninamine biosynthesis in Luteimonas wenzhouensis

Class: Amine and polyamine biosynthesis. Proteins placed by automatic annotation (unreviewed entries).

Sub-pathway: S-adenosylmethioninamine from S-adenosyl-L-methionine
Step 1 of 1: adenosylmethionine decarboxylase (EC 4.1.1.50). Genes: speD (FQY79_14795, A0A5C5TTB7)
  S-adenosyl-L-methionine + H(+) = S-adenosyl 3-(methylsulfanyl)propylamine + CO2 [RHEA:15981]
